A KEGG organism pathway
Organism: Enterococcus silesiacus (Prokaryotes > Bacteria > Bacilli > Enterococcus)
Derived from the reference map by orthology, which does not show that the pathway is active here.

[Reactions]
  Ubiquinone + NADH + H+ => Ubiquinol + NAD+. Ubiquinone + NADH + H+ + 4 H+ <=> Ubiquinol + NAD+ + 4 H+ (R11945, EC 7.1.1.2). Catalysed by NADH-quinone oxidoreductase subunit E: ATZ33_00935; NADH-quinone oxidoreductase subunit F: ATZ33_00940.

[Other genes on the map]
  ATZ33_00345: NADH dehydrogenase [K03885; EC 1.6.5.9]
  ATZ33_14085: NADH dehydrogenase [K03885; EC 1.6.5.9]
  ATZ33_00315: cytochrome D ubiquinol oxidase subunit I [K00425; EC 7.1.1.7]
  ATZ33_00320: cytochrome C oxidase assembly protein [K00426; EC 7.1.1.7]
  ATZ33_07185: ATP synthase subunit alpha [K02111; EC 7.1.2.2, 7.2.2.1]
  ATZ33_07175: ATP synthase subunit beta [K02112; EC 7.1.2.2, 7.2.2.1]
  ATZ33_07180: ATP synthase F0F1 subunit gamma [K02115]
  ATZ33_07190: ATP synthase F0F1 subunit delta [K02113]
  ATZ33_07170: ATP synthase F0F1 subunit epsilon [K02114]
  ATZ33_07205: ATP synthase subunit A [K02108]
  ATZ33_07195: ATP synthase F0F1 subunit B [K02109]
  ATZ33_07200: ATP synthase F0F1 subunit C [K02110]
  ATZ33_03345: ATP synthase subunit A [K02117; EC 7.1.2.2, 7.2.2.1]
  ATZ33_03350: ATP synthase subunit B [K02118]
  ATZ33_03335: ATPase V [K02119]
  ATZ33_03355: V-type ATP synthase subunit D [K02120]
  ATZ33_03330: hypothetical protein [K02121]
  ATZ33_03340: ATP synthase subunit F [K02122]
  ATZ33_03320: ATP synthase subunit I [K02123]
  ATZ33_03325: ATP synthase subunit K [K02124]
  ATZ33_05710: inorganic pyrophosphatase [K01507; EC 3.6.1.1]
  ATZ33_04495: inorganic pyrophosphatase [K15986; EC 3.6.1.1]

The pathway described above: Oxidative phosphorylation - Enterococcus silesiacus
KEGG pathway ess00190
Class: Metabolism > Energy metabolism

[Modules complete in this genome]
  F-type ATPase, prokaryotes and chloroplasts (M00157)
